Methylglyoxal degradation in Kingella oralis ATCC 51147

Class: Secondary metabolite metabolism. Proteins placed by automatic annotation (unreviewed entries).

Sub-pathway: (R)-lactate from methylglyoxal
Step 2 of 2: hydroxyacylglutathione hydrolase (EC 3.1.2.6). Genes: gloB (GCWU000324_01968, C4GIU7)
  an S-(2-hydroxyacyl)glutathione + H2O = a 2-hydroxy carboxylate + glutathione + H(+) [RHEA:21864]
